Galactose metabolism in Chitinophaga arvensicola DSM 3695
Subsystem of EMBL GEMs Chitinophaga arvensicola DSM 3695, a genome-scale metabolic model of Chitinophaga arvensicola DSM 3695. It holds 4 reactions and 3 genes.
The model file names no subsystems; reactions are grouped by the subsystem or pathway that their identifiers have in BiGG, VMH, KEGG or MetaCyc, so a group may be only a fragment of its pathway.

reaction | equation | compartment | EC | gene rule | PMID
6PGALSZ: 6-phospho-beta-galactosidase | H2O + Lactose-6-phosphate => D-Glucose + D-Galactose 6-phosphate | cytosol | - | WP_089904467.1 | -
GAL6PI: Galactose-6-phosphate isomerase | D-Galactose 6-phosphate <=> D-Tagatose 6-phosphate | cytosol | - | - | -
GALT: Galactose 1 phosphate uridylyltransferase | Alpha-D-Galactose 1-phosphate + H+ + UTP <=> Diphosphate + UDPgalactose | cytosol | 2.7.7.64 | WP_089896470.1 | -
RAFGH: Raffinose galactohydrolase | H2O + Raffinose => D-Galactose + Sucrose | cytosol | 3.2.1.22 | WP_089890464.1 | -